Regulon: MYB13 targets
Species: Arabidopsis thaliana
Database: PlantRegMap
Transcription factor gene: AT1G06180
Family: MYB
Product: myb domain protein 13
Method: promoter scan with the factor's binding motif, no further support

Genes with the motif in their promoter (546):
4CL2, AAT1, ABCA8, ABCB20, ABCG2, ABCG21, ABCI19, ACYB-2, ADF9, ADT6, AGD2, AGF1, AGL71, AGO7, AGO9, APR2, ARFB1B, ASB1, ASD1, ASP4, AT1G01450, AT1G01630, AT1G02030, AT1G03040, AT1G05136,
AT1G05562, AT1G06000, AT1G07760, AT1G08125, AT1G08160, AT1G11230, AT1G11785, AT1G12570, AT1G14600, AT1G14770, AT1G15290, AT1G16310, AT1G18270, AT1G18280, AT1G18720, AT1G19086, AT1G19720, AT1G19930, AT1G20680, AT1G21475, AT1G21660, AT1G22885, AT1G23250, AT1G24320, AT1G24330,
AT1G25510, AT1G27240, AT1G27860, AT1G28090, AT1G28610, AT1G28815, AT1G29025, AT1G29760, AT1G33080, AT1G33250, AT1G35375, AT1G36675, AT1G37000, AT1G37162, AT1G43820, AT1G44191, AT1G47280, AT1G47480, AT1G49560, AT1G51340, AT1G51860, AT1G51870, AT1G52620, AT1G55290, AT1G56020,
AT1G61330, AT1G62080, AT1G62181, AT1G62620, AT1G63370, AT1G63380, AT1G63560, AT1G63570, AT1G64355, AT1G66820, AT1G67856, AT1G68070, AT1G68080, AT1G68185, AT1G68440, AT1G68650, AT1G68680, AT1G69910, AT1G71170, AT1G71691, AT1G71970, AT1G72070, AT1G72130, AT1G72350, AT1G73110,
AT1G74060, AT1G75150, AT1G75160, AT1G75400, AT1G75800, AT1G76065, AT1G78990, AT1G78995, AT1G80320, AT1G80831, AT2G01554, AT2G02835, AT2G02840, AT2G03370, AT2G04360, AT2G04790, AT2G05220, AT2G05830, AT2G06845, AT2G10608, AT2G10931, AT2G11626, AT2G13125, AT2G13272, AT2G14255,
AT2G15010, AT2G18162, AT2G19750, AT2G20030, AT2G21200, AT2G22650, AT2G22660, AT2G22720, AT2G22930, AT2G23790, AT2G24780, AT2G28426, AT2G29040, AT2G29210, AT2G29850, AT2G29920, AT2G30430, AT2G32280, AT2G32320, AT2G33051, AT2G35850, AT2G36881, AT2G37585, AT2G38600, AT2G38710,
AT2G38800, AT2G40008, AT2G40925, AT2G42370, AT2G42520, AT2G43370, AT2G43500, AT2G44330, AT2G45930, AT2G45940, AT2G47370, AT2G48160, AT3G02468, AT3G04220, AT3G06778, AT3G07380, AT3G09080, AT3G09085, AT3G10060, AT3G10845, AT3G11150, AT3G11165, AT3G11950, AT3G12900, AT3G13240,
AT3G13590, AT3G14360, AT3G15578, AT3G15870, AT3G17680, AT3G18470, AT3G18535, AT3G19085, AT3G19910, AT3G22450, AT3G23470, AT3G23570, AT3G26000, AT3G26370, AT3G26630, AT3G26922, AT3G27270, AT3G27520, AT3G27600, AT3G27884, AT3G32896, AT3G42728, AT3G43280, AT3G43290, AT3G43682,
AT3G45770, AT3G46340, AT3G48180, AT3G49450, AT3G49510, AT3G49790, AT3G49880, AT3G49900, AT3G50250, AT3G50350, AT3G51135, AT3G52220, AT3G52765, AT3G53065, AT3G53080, AT3G53220, AT3G53810, AT3G54780, AT3G57250, AT3G57440, AT3G57480, AT3G57620, AT3G57785, AT3G58210, AT3G60560,
AT3G60990, AT3G66652, AT4G00200, AT4G00305, AT4G00695, AT4G02910, AT4G03410, AT4G05090, AT4G08690, AT4G09920, AT4G10720, AT4G11300, AT4G13110, AT4G13360, AT4G15010, AT4G15020, AT4G16080, AT4G16215, AT4G16380, AT4G16830, AT4G17620, AT4G19150, AT4G19270, AT4G19645, AT4G20100,
AT4G20390, AT4G21770, AT4G22110, AT4G22212, AT4G22305, AT4G22310, AT4G23760, AT4G24130, AT4G24840, AT4G25580, AT4G25930, AT4G26880, AT4G27020, AT4G27190, AT4G28330, AT4G29020, AT4G31350, AT4G31351, AT4G31354, AT4G31398, AT4G33690, AT4G34215, AT4G35725, AT4G35880, AT4G36790,
AT4G36808, AT4G37880, AT4G38670, AT4G38780, AT4G38781, AT4G38790, AT4G39840, AT4G39986, AT5G01020, AT5G01910, AT5G02220, AT5G05985, AT5G05990, AT5G06330, AT5G06360, AT5G06610, AT5G06790, AT5G07400, AT5G08690, AT5G10160, AT5G11880, AT5G15120, AT5G16340, AT5G16920, AT5G17100,
AT5G17340, AT5G17840, AT5G20120, AT5G22170, AT5G22200, AT5G22530, AT5G23280, AT5G23820, AT5G23920, AT5G24000, AT5G24810, AT5G26220, AT5G28235, AT5G28420, AT5G29070, AT5G34780, AT5G35100, AT5G35300, AT5G35480, AT5G35604, AT5G35970, AT5G37890, AT5G38310, AT5G38520, AT5G39770,
AT5G39890, AT5G40510, AT5G40847, AT5G41670, AT5G42250, AT5G42830, AT5G44720, AT5G45180, AT5G45650, AT5G45730, AT5G46670, AT5G47250, AT5G47260, AT5G48190, AT5G48440, AT5G48640, AT5G48775, AT5G49350, AT5G49860, AT5G50130, AT5G51680, AT5G51920, AT5G52550, AT5G52552, AT5G53990,
AT5G54148, AT5G56220, AT5G59000, AT5G61670, AT5G63065, AT5G63480, AT5G66005, AT5G66053, AT5G67130, AT5G67455, ATCHR12, ATG2, ATG8F, ATMG00730, ATP3, ATRX, AXS2, BBX18, BCCP2, BGLU29, BIN4, BIO1, BIO2, bZIP2, BZO1,
CAF1, CARA, CASP5, CBR, CKS1, CLH2, CM1, CNGC16, CNGC19, cpHsc70-2, CPK24, cPT9, CRF7, CRT1b, CSLE1, CXE12, CYP705A1, CYP710A1, CYP71A28, CYP71B13, CYP89A3, CYSC1, ddf2, DEL2, DGL1,
DHNAT1, DSK2, emb1211, EXO70H7, EXO70H8, EXP3, FAD3, FAD7, FADA, FD3, FKF1, FTSH1, FTSZ1-1, FUT3, G6PD3, G6PD6, GA2OX4, GA3OX1, GAPC2, GER2, GH9B5, GH9C1, GLP5, GLT1, GSH2,
GSTF10, GSTF12, HHP3, HSI2, ICU2, IMPA-7, IQD3, IRX3, KCS13, KCS7, KT2, KTI1, KUP11, LCR12, LOS2, LP1, LPP3, LTPG2, LWD2, MEE21, MES12, MIR165a, MIR319b, MIR828, MLO13,
MLS, MMZ1, MTO3, NAC006, NADP-ME2, NF-YA10, NF-YC4, NFXL1, NIA1, NIT4, NP3, NRAMP1, NRT2.3, NRT2.6, OMR1, ORC3, PAO4, PD1, PDE337, PDIL5-1, PDLP3, PEN1, PEPR1, PEPR2, PERK15,
PFK3, PGAZAT, Phox4, PHT2;1, PLAT1, PMSR2, PnsB4, Pnsl5, PP2-B5, PRA1.A2, PROPEP5, PRP39-2, PSP, PTAC4, PUB13, PUP3, PUP8, RABA4B, RALF23, RALFL5, RAT5, RBOHA, RBOHD, RDR6, RIPK,
RLP26, RLP27, RLP35, RNR2A, RPS6, SAC8, SAMDC, SAPX, SD2-5, SFC, SIAR1, SIP1A, SK42, SKD1, SMT1, SOFL2, SOS4, SRO5, STE14A, STN8, STS, STY46, STZ, SUVR1, TBL36,
TCP2, THI1, TIM17-3, TPPD, TPX1, TRP1, TRX1, UBC19, UFO, UGT74D1, UGT78D3, UGT87A2, ULI3, UPM1, URED, USP, VSR7, VTC5, WPP1, WRKY27, WRKY29
